XMP biosynthesis via salvage pathway in Ketogulonicigenium robustum

Class: Purine metabolism. Proteins placed by automatic annotation (unreviewed entries).

Sub-pathway: XMP from xanthine
Step 1 of 1: xanthine phosphoribosyltransferase (EC 2.4.2.22); hypoxanthine phosphoribosyltransferase (EC 2.4.2.8). Genes: gpt (BVG79_00871, A0A1W6NYJ4)
  XMP + diphosphate = xanthine + 5-phospho-alpha-D-ribose 1-diphosphate [RHEA:10800]
  IMP + diphosphate = hypoxanthine + 5-phospho-alpha-D-ribose 1-diphosphate [RHEA:17973]
  GMP + diphosphate = guanine + 5-phospho-alpha-D-ribose 1-diphosphate [RHEA:25424]
